293424.8 (emmamglass/bacterialvaginosis_interactions): Sphingolipid metabolism
Organism: uncultured Gardnerella sp.
4 reactions and 6 genes.
The model file names no subsystems; reactions are grouped by the subsystem or pathway that their identifiers have in BiGG, VMH, KEGG or MetaCyc, so a group may be only a fragment of its pathway.
Identifiers like bbp:BBPR_0482 are KEGG genes, often of other species, which seem to stand in for this genome's matching genes.

1. R06099 (rxn15402_c), EC 3.2.1.23
   LacCer + H2O <-> alpha-D-Galactose + Glucocerebroside  (cytosol)
   Genes: bbp:BBPR_0482 or bbi:BBIF_0507 or lrs:PX52LOC_03356 or alus:STSP2_02529 or stv:V470_03170

2. Sulfatide sulfohydrolase (rxn06798_c), EC 3.1.6.1, 3.1.6.8
   Sulfatide + H2O <-> Cerebroside + Sulfate + H+  (cytosol)
   Genes: vir:X953_15095

3. Sphinganine-1-phosphate aldolase (rxn32683_c), EC 4.1.2.27
   Sphinganine 1-phosphate <-> Phosphoethanolamine + Hexadecanal  (cytosol)

4. Palmitoyl-CoA:L-serine C-palmitoyltransferase (decarboxylating) (rxn00948_c), EC 2.3.1.50
   L-Serine + H+ + Palmitoyl-CoA <-> 3-Dehydrosphinganine + CoA + CO2  (cytosol)